Metalloprotease DUBs

Organism: Drosophila melanogaster
Source: Reactome R-DME-5689901

Inferred computationally, by protein orthology, from the curated human pathway; names of forms and residue numbers follow that pathway's proteins.

Parent pathway: Deubiquitination

Evidence (PubMed): 23845989, 12183637, 14737182, 12183636

Steps (the source gives no order; links and order are inferred where one step's product is used by another):

Step 1. STAMBP binds STAM
Equation: STAM + STAMBP (CG2224) -> STAMBP:STAM
Compartment: cytosol
Where:
  STAMBP:STAM = complex of STAM, STAMBP (CG2224)
Evidence (PubMed): 20159979, 16431367, 16716190, 17078930, 10383417, 15314065
Next: step 2

Step 2. STAMBPL1 is a deubiquitinase
Equation: K63polyUb -> K63-Ub
Compartment: cytosol
Catalyst: STAMBPL1 (CG2224), K63-linked deubiquitinase activity
Positive regulators: STAMBP:STAM
Where:
  K63-Ub = any of Ub-63-RPS27A(1-76) (RpL40), Ubi-p5E(1-76) {ubiquitinylated lysine at 63}, Ubi-p63E(1-76) {ubiquitinylated lysine at 63}, Ub-63-UBC(1-76) (RpS27A)
  Ub-63-RPS27A(1-76) (RpL40): with ubiquitinylated lysine at 63
  Ub-63-UBC(1-76) (RpS27A): with ubiquitinylated lysine at 63
Evidence (PubMed): 18758443, 12810066, 14728725

Step 3. PSMD14 cleaves K63-linked ubiquitin
Equation: K63polyUb -> K63-Ub
Compartment: cytosol
Catalyst: PSMD14 (Rpn11), K63-linked deubiquitinase activity
Evidence (PubMed): 22909820, 12183636, 12353037

Members (7): CG2224, RpL40, RpS27A, Rpn11, Stam, Ubi-p5E, Ubi-p63E